A KEGG organism pathway
Organism: Mycolicibacter virginiensis (Prokaryotes > Bacteria > Actinomycetota > Mycolicibacter)
Genes are placed on KEGG's reference pathway by orthology. The organism may not use every step.

[Reactions]
* Homogentisate => 4-Maleylacetoacetate. Homogentisate + Oxygen <=> 4-Maleylacetoacetate (R02519, EC 1.13.11.5). Catalysed by homogentisate 1,2-dioxygenase: MJO54_16305.
* Acrylamide => Acrylic acid. Acrylic acid + Ammonia <=> Acrylamide + H2O (R05551, EC 3.5.1.4). Catalysed by amidase: MJO54_01015, MJO54_02820, MJO54_08650, MJO54_14885.
* Phenylacetaldehyde => Phenylacetic acid. Phenylacetaldehyde + NAD+ + H2O <=> Phenylacetic acid + NADH + H+ (R02536, EC 1.2.1.39). Catalysed by phenylacetaldehyde dehydrogenase: MJO54_19755.
* 2-Phenylacetamide => Phenylacetic acid. 2-Phenylacetamide + H2O <=> Phenylacetic acid + Ammonia (R02540, EC 3.5.1.4). Catalysed by amidase: MJO54_01015, MJO54_02820, MJO54_08650, MJO54_14885.

[Compounds on the reference map, across all species]
Fumarate; Acetoacetate; (S)-Lactate; Acrylic acid; Homogentisate; 2-Hydroxy-2,4-pentadienoate; Phenylacetaldehyde; Lactoyl-CoA; Propenoyl-CoA; 4-Maleylacetoacetate; 4-Fumarylacetoacetate; Acrylamide; Acrylonitrile; 2-Phenylacetamide; 3-Hydroxyphenylacetate; 2-Hydroxyphenylacetate; Styrene; Styrene-cis-2,3-dihydrodiol; 3-Vinylcatechol; Phenylacetic acid; 2-Hydroxy-6-oxoocta-2,4,7-trienoate; Phenylacetonitrile; (Z)-Phenylacetaldehyde oxime; (S)-2-Phenyloxirane

Name of this pathway: Styrene degradation - Mycolicibacter virginiensis
KEGG pathway mvm00643
Class: Metabolism > Xenobiotics biodegradation and metabolism

[Related pathways]
* Citrate cycle (TCA cycle); Phenylalanine metabolism; Benzoate degradation; Pyruvate metabolism; Propanoate metabolism
